MapMan bin: Vesicle trafficking > post-Golgi trafficking > vesicle tethering > RAB-GTPase membrane association > RAB-GTPase geranylgeranyltransferase (RGT) complex > subunit beta
Species: Eucalyptus grandis
Database: MapMan bin assignment (PLAZA 5.0)
Identifier: 22.3.4.4.1.2
Parent bin: Vesicle trafficking > post-Golgi trafficking > vesicle tethering > RAB-GTPase membrane association > RAB-GTPase geranylgeranyltransferase (RGT) complex

Genes assigned to this bin (5):
LOC104424823, LOC104453889, Eucgr.G02268, Eucgr.G01411, Eucgr.G01407
